S-adenosylmethioninamine biosynthesis in Marinobacter nauticus

Class: Amine and polyamine biosynthesis. Proteins placed by automatic annotation (unreviewed entries).

Sub-pathway: S-adenosylmethioninamine from S-adenosyl-L-methionine
Step 1 of 1: adenosylmethionine decarboxylase (EC 4.1.1.50). Genes: speD (BEE62_02525, A0A1M2UUX2)
  S-adenosyl-L-methionine + H(+) = S-adenosyl 3-(methylsulfanyl)propylamine + CO2 [RHEA:15981]
